IMP biosynthesis via de novo pathway in Cupriavidus metallidurans CH34

Class: Purine metabolism. Proteins placed by automatic annotation (unreviewed entries).

Sub-pathway: N(1)-(5-phospho-D-ribosyl)glycinamide from 5-phospho-alpha-D-ribose 1-diphosphate
Step 1 of 2: amidophosphoribosyltransferase (EC 2.4.2.14). Genes: purF (Rmet_2460, Q1LKI9)
  5-phospho-beta-D-ribosylamine + L-glutamate + diphosphate = 5-phospho-alpha-D-ribose 1-diphosphate + L-glutamine + H2O [RHEA:14905]
Step 2 of 2: phosphoribosylamine--glycine ligase (EC 6.3.4.13). Genes: purD (Rmet_0784, Q1LQA6)
  5-phospho-beta-D-ribosylamine + glycine + ATP = N(1)-(5-phospho-beta-D-ribosyl)glycinamide + ADP + phosphate + H(+) [RHEA:17453]

Sub-pathway: N(2)-formyl-N(1)-(5-phospho-D-ribosyl)glycinamide from N(1)-(5-phospho-D-ribosyl)glycinamide (10-formyl THF route)
Step 1 of 1: phosphoribosylglycinamide formyltransferase 1 (EC 2.1.2.2). Genes: purN (Rmet_2878, Q1LJC5)
  N(1)-(5-phospho-beta-D-ribosyl)glycinamide + (6R)-10-formyltetrahydrofolate = N(2)-formyl-N(1)-(5-phospho-beta-D-ribosyl)glycinamide + (6S)-5,6,7,8-tetrahydrofolate + H(+) [RHEA:15053]

Sub-pathway: 5-amino-1-(5-phospho-D-ribosyl)imidazole from N(2)-formyl-N(1)-(5-phospho-D-ribosyl)glycinamide
Step 1 of 2: phosphoribosylformylglycinamidine synthase (EC 6.3.5.3). Genes: purL (Rmet_1870, Q1LM77)
  N(2)-formyl-N(1)-(5-phospho-beta-D-ribosyl)glycinamide + L-glutamine + ATP + H2O = 2-formamido-N(1)-(5-O-phospho-beta-D-ribosyl)acetamidine + L-glutamate + ADP + phosphate + H(+) [RHEA:17129]

Sub-pathway: 5-amino-1-(5-phospho-D-ribosyl)imidazole-4-carboxylate from 5-amino-1-(5-phospho-D-ribosyl)imidazole (N5-CAIR route)
Step 1 of 2: 5-(carboxyamino)imidazole ribonucleotide synthase (EC 6.3.4.18). Genes: purK (Rmet_0506, Q1LR34)
  5-amino-1-(5-phospho-beta-D-ribosyl)imidazole + hydrogencarbonate + ATP = 5-carboxyamino-1-(5-phospho-D-ribosyl)imidazole + ADP + phosphate + 2 H(+) [RHEA:19317]
Step 2 of 2: 5-(carboxyamino)imidazole ribonucleotide mutase (EC 5.4.99.18). Genes: purE (Rmet_0505, Q1LR35)
  5-carboxyamino-1-(5-phospho-D-ribosyl)imidazole + H(+) = 5-amino-1-(5-phospho-D-ribosyl)imidazole-4-carboxylate [RHEA:13193]

Sub-pathway: 5-amino-1-(5-phospho-D-ribosyl)imidazole-4-carboxamide from 5-amino-1-(5-phospho-D-ribosyl)imidazole-4-carboxylate
Step 2 of 2: adenylosuccinate lyase (EC 4.3.2.2). Genes: purB (Rmet_2956, Q1LJ47)
  N(6)-(1,2-dicarboxyethyl)-AMP = fumarate + AMP [RHEA:16853]
  (2S)-2-[5-amino-1-(5-phospho-beta-D-ribosyl)imidazole-4-carboxamido]succinate = 5-amino-1-(5-phospho-beta-D-ribosyl)imidazole-4-carboxamide + fumarate [RHEA:23920]

Sub-pathway: formate from 10-formyl-5,6,7,8-tetrahydrofolate
Step 1 of 1: formyltetrahydrofolate deformylase (EC 3.5.1.10). Genes: purU (Rmet_2236, Q1LL61)
  (6R)-10-formyltetrahydrofolate + H2O = (6S)-5,6,7,8-tetrahydrofolate + formate + H(+) [RHEA:19833]
